Pathway: Mitophagy - yeast - Sporisorium graminicola
KEGG pathway sgra04139
Organism: Sporisorium graminicola (Eukaryotes > Fungi > Basidiomycetes > Ustilaginomycetes)
Derived from the reference map by orthology, which does not show that the pathway is active here.
Class: Cellular Processes > Transport and catabolism

Interactions and regulation (reference wiring, genes placed by orthology):
  Sirolimus (JAN/USAN/INN) is linked to EX895_005876 [MTOR] (relation type not given).
  EX895_005876 [MTOR] activates the complex of EX895_003297 [SNRPD3] + EX895_005364 [SIN3A].
  EX895_000309 [MKK1_2] activates EX895_000650 [MAPK7] by phosphorylation.
  EX895_004891 [P38] indirectly activates EX895_006022 [CSNK2A]/EX895_003584 [CSNK2B]/EX895_006142 [CSNK2B].
  EX895_001356 [FIS1] activates EX895_003121 [DNM1L].
  The complex of EX895_004345 [MDM12] + EX895_001085 [MMM1] activates EX895_003121 [DNM1L].

Genes:
  EX895_005876: hypothetical protein [K07203; EC 2.7.11.1]
  EX895_003297: hypothetical protein [K11088]
  EX895_005364: hypothetical protein [K11644]
  EX895_002735: hypothetical protein [K02677; EC 2.7.11.13]
  EX895_000309: hypothetical protein [K08294; EC 2.7.12.2]
  EX895_000650: hypothetical protein [K04464; EC 2.7.11.24]
  EX895_004891: hypothetical protein [K04441; EC 2.7.11.24]
  EX895_006022: hypothetical protein [K03097; EC 2.7.11.1]
  EX895_003584: hypothetical protein [K03115]
  EX895_006142: hypothetical protein [K03115]
  EX895_001356: hypothetical protein [K17969]
  EX895_003121: hypothetical protein [K17065; EC 3.6.5.5]
  EX895_004345: hypothetical protein [K17765]
  EX895_001085: hypothetical protein [K17764]
  EX895_002931: hypothetical protein [K08341]
  EX895_004137: hypothetical protein [K08269; EC 2.7.11.1]
  EX895_000356: hypothetical protein [K19708; EC 3.1.3.16, 3.1.3.43]
  EX895_001238: hypothetical protein [K00889; EC 2.7.1.68]
  EX895_003258: hypothetical protein [K18191]
  EX895_001438: hypothetical protein [K02332; EC 2.7.7.7]
  EX895_001617: hypothetical protein [K17800]
  EX895_001209: hypothetical protein [K11841; EC 3.4.19.12]
